L-histidine degradation into L-glutamate in Streptomyces chartreusis

Class: Amino-acid degradation. Proteins placed by automatic annotation (unreviewed entries).

Sub-pathway: N-formimidoyl-L-glutamate from L-histidine
Step 1 of 3: histidine ammonia-lyase (EC 4.3.1.3). Genes: hutH (HUT05_18600, A0A7H8TPH7)
  L-histidine = trans-urocanate + NH4(+) [RHEA:21232]
Step 2 of 3: urocanate hydratase (EC 4.2.1.49). Genes: hutU (HUT05_28955, A0A7H8TBZ7)
  4-imidazolone-5-propanoate = trans-urocanate + H2O [RHEA:13101]
Step 3 of 3: imidazolonepropionase (EC 3.5.2.7). Genes: hutI (HUT05_28970, A0A7H8TBY4)
  4-imidazolone-5-propanoate + H2O = N-formimidoyl-L-glutamate [RHEA:23660]
